Organism: Huiozyma naganishii CBS 8797. Proteins placed by automatic annotation (unreviewed entries).

Member. Genes: KNAG0I01340 (KNAG_0I01340, J7RAM1)
  ATP + H2O = ADP + phosphate + H(+) [RHEA:13065]
Other members. Genes: KNAG0L00220 (KNAG_0L00220, J7RCP7)

Pathway: polypeptide chain elongation (protein biosynthesis) in Huiozyma naganishii CBS 8797.
